Aminoacyl-tRNA biosynthesis - Cupriavidus pinatubonensis JMP134
KEGG pathway reu00970
Organism: Cupriavidus pinatubonensis JMP134 (Prokaryotes > Bacteria > Betaproteobacteria > Cupriavidus)
The steps and any description are KEGG's general ones. This genome's genes are matched to them by orthology.
Class: Genetic Information Processing > Translation

Reactions:
  L-Tyrosine => L-Tyrosyl-tRNA(Tyr). ATP + L-Tyrosine + tRNA(Tyr) <=> AMP + Diphosphate + L-Tyrosyl-tRNA(Tyr) (R02918, EC 6.1.1.1). Catalysed by tyrosyl-tRNA synthetase: Reut_A0476.
  L-Alanine => L-Alanyl-tRNA. ATP + L-Alanine + tRNA(Ala) <=> AMP + Diphosphate + L-Alanyl-tRNA (R03038, EC 6.1.1.7). Catalysed by alanyl-tRNA synthetase: Reut_A0850.
  L-Arginine => L-Arginyl-tRNA(Arg). ATP + L-Arginine + tRNA(Arg) <=> AMP + Diphosphate + L-Arginyl-tRNA(Arg) (R03646, EC 6.1.1.19). Catalysed by arginyl-tRNA synthetase: Reut_A0127.
  L-Asparaginyl-tRNA(Asn) => L-Aspartyl-tRNA(Asn). L-Asparaginyl-tRNA(Asn) + L-Glutamate + Orthophosphate + ADP <=> L-Aspartyl-tRNA(Asn) + L-Glutamine + ATP + H2O (R04212, EC 6.3.5.6). Catalysed by aspartyl-tRNA(Asn)/glutamyl-tRNA(Gln) amidotransferase subunit A: Reut_A0074, Reut_A1388, Reut_B4545, Reut_C5981, Reut_C6340; aspartyl-tRNA(Asn)/glutamyl-tRNA(Gln) amidotransferase subunit B: Reut_A0071; aspartyl-tRNA(Asn)/glutamyl-tRNA(Gln) amidotransferase subunit C: Reut_A0075.
  L-Cysteine => L-Cysteinyl-tRNA(Cys). ATP + L-Cysteine + tRNA(Cys) <=> AMP + Diphosphate + L-Cysteinyl-tRNA(Cys) (R03650, EC 6.1.1.16). Catalysed by cysteinyl-tRNA synthetase: Reut_A1122.
  L-Glutamine => Glutaminyl-tRNA. ATP + L-Glutamine + tRNA(Gln) <=> AMP + Diphosphate + Glutaminyl-tRNA (R03652, EC 6.1.1.18). Catalysed by glutaminyl-tRNA synthetase: Reut_A0833.
  Glutaminyl-tRNA => L-Glutamyl-tRNA(Gln). Glutaminyl-tRNA + L-Glutamate + Orthophosphate + ADP <=> L-Glutamyl-tRNA(Gln) + L-Glutamine + ATP + H2O (R03905, EC 6.3.5.7). Catalysed by aspartyl-tRNA(Asn)/glutamyl-tRNA(Gln) amidotransferase subunit A: Reut_A0074, Reut_A1388, Reut_B4545, Reut_C5981, Reut_C6340; aspartyl-tRNA(Asn)/glutamyl-tRNA(Gln) amidotransferase subunit B: Reut_A0071; aspartyl-tRNA(Asn)/glutamyl-tRNA(Gln) amidotransferase subunit C: Reut_A0075.
  Glycine => Glycyl-tRNA(Gly). ATP + Glycine + tRNA(Gly) <=> AMP + Diphosphate + Glycyl-tRNA(Gly) (R03654, EC 6.1.1.14). Catalysed by glycyl-tRNA synthetase alpha chain: Reut_A0509; glycyl-tRNA synthetase beta chain: Reut_A0507.
  L-Histidine => L-Histidyl-tRNA(His). ATP + L-Histidine + tRNA(His) <=> AMP + Diphosphate + L-Histidyl-tRNA(His) (R03655, EC 6.1.1.21). Catalysed by histidyl-tRNA synthetase: Reut_A2085.
  L-Isoleucine => L-Isoleucyl-tRNA(Ile). ATP + L-Isoleucine + tRNA(Ile) <=> AMP + Diphosphate + L-Isoleucyl-tRNA(Ile) (R03656, EC 6.1.1.5). Catalysed by isoleucyl-tRNA synthetase: Reut_A2745.
  L-Leucine => L-Leucyl-tRNA. ATP + L-Leucine + tRNA(Leu) <=> AMP + Diphosphate + L-Leucyl-tRNA (R03657, EC 6.1.1.4). Catalysed by leucyl-tRNA synthetase: Reut_A2834.
  L-Lysine => L-Lysyl-tRNA. ATP + L-Lysine + tRNA(Lys) <=> AMP + Diphosphate + L-Lysyl-tRNA (R03658, EC 6.1.1.6). Catalysed by lysyl-tRNA synthetase, class II: Reut_A1070.
  L-Methionine => L-Methionyl-tRNA. ATP + L-Methionine + tRNA(Met) <=> AMP + Diphosphate + L-Methionyl-tRNA (R03659, EC 6.1.1.10). Catalysed by methionyl-tRNA synthetase: Reut_A0674.
  L-Methionyl-tRNA + 10-Formyltetrahydrofolate <=> Tetrahydrofolate + N-Formylmethionyl-tRNA (R03940, EC 2.1.2.9). Catalysed by methionyl-tRNA formyltransferase: Reut_A3407, Reut_B3975.
  L-Phenylalanine => L-Phenylalanyl-tRNA(Phe). ATP + L-Phenylalanine + tRNA(Phe) <=> AMP + Diphosphate + L-Phenylalanyl-tRNA(Phe) (R03660, EC 6.1.1.20). Catalysed by phenylalanyl-tRNA synthetase alpha chain: Reut_A1279; phenylalanyl-tRNA synthetase beta chain: Reut_A1280.
  L-Proline => L-Prolyl-tRNA(Pro). ATP + L-Proline + tRNA(Pro) <=> AMP + Diphosphate + L-Prolyl-tRNA(Pro) (R03661, EC 6.1.1.15). Catalysed by prolyl-tRNA synthetase: Reut_A2952.
  L-Serine => L-Seryl-tRNA(Ser). ATP + L-Serine + tRNA(Ser) <=> AMP + Diphosphate + L-Seryl-tRNA(Ser) (R03662, EC 6.1.1.11). Catalysed by seryl-tRNA synthetase: Reut_A2594.
  L-Threonine => L-Threonyl-tRNA(Thr). ATP + L-Threonine + tRNA(Thr) <=> AMP + Diphosphate + L-Threonyl-tRNA(Thr) (R03663, EC 6.1.1.3). Catalysed by threonyl-tRNA synthetase: Reut_A1275.
  L-Tryptophan => L-Tryptophanyl-tRNA(Trp). ATP + L-Tryptophan + tRNA(Trp) <=> AMP + Diphosphate + L-Tryptophanyl-tRNA(Trp) (R03664, EC 6.1.1.2). Catalysed by tryptophanyl-tRNA synthetase: Reut_A0501.
  L-Valine => L-Valyl-tRNA(Val). ATP + L-Valine + tRNA(Val) <=> AMP + Diphosphate + L-Valyl-tRNA(Val) (R03665, EC 6.1.1.9). Catalysed by valyl-tRNA synthetase: Reut_A0863.
  L-Aspartate => L-Aspartyl-tRNA(Asp). tRNA(Asp) + L-Aspartate + ATP <=> L-Aspartyl-tRNA(Asp) + Diphosphate + AMP (R05577, EC 6.1.1.12). Catalysed by aspartyl-tRNA synthetase: Reut_A0439.
  L-Glutamate => L-Glutamyl-tRNA(Glu). tRNA(Glu) + L-Glutamate + ATP <=> L-Glutamyl-tRNA(Glu) + Diphosphate + AMP (R05578, EC 6.1.1.17). Catalysed by glutamyl-tRNA synthetase: Reut_A2123.
  L-Serine => L-Seryl-tRNA(Sec). ATP + L-Serine + tRNA(Sec) <=> AMP + Diphosphate + L-Seryl-tRNA(Sec) (R08218, EC 6.1.1.11). Catalysed by seryl-tRNA synthetase: Reut_A2594.

Other genes on the map:
  Reut_AR0027: tRNA-Ala [K14218]
  Reut_AR0030: tRNA-Ala [K14218]
  Reut_AR0051: tRNA-Ala [K14218]
  Reut_AR0061: tRNA-Ala [K14218]
  Reut_AR0064: tRNA-Ala [K14218]
  Reut_BR0072: tRNA-Ala [K14218]
  Reut_BR0080: tRNA-Ala [K14218]
  Reut_AR0031: tRNA-Arg [K14219]
  Reut_AR0040: tRNA-Arg [K14219]
  Reut_AR0043: tRNA-Arg [K14219]
  Reut_AR0065: tRNA-Arg [K14219]
  Reut_BR0076: tRNA-Arg [K14219]
  Reut_AR0039: tRNA-Asn [K14220]
  Reut_BR0067: tRNA-Asn [K14220]
  Reut_AR0017: tRNA-Asp [K14221]
  Reut_AR0025: tRNA-Asp [K14221]
  Reut_AR0028: tRNA-Asp [K14221]
  Reut_AR0001: tRNA-Cys [K14222]
  Reut_AR0036: tRNA-Cys [K14222]
  Reut_AR0002: tRNA-Gln [K14223]
  Reut_AR0026: tRNA-Glu [K14224]
  Reut_AR0029: tRNA-Glu [K14224]
  Reut_AR0005: tRNA-Gly [K14225]
  Reut_AR0037: tRNA-Gly [K14225]
  Reut_AR0038: tRNA-Gly [K14225]
  Reut_AR0057: tRNA-Gly [K14225]
  Reut_BR0068: tRNA-Gly [K14225]
  Reut_AR0022: tRNA-His [K14226]
  Reut_AR0052: tRNA-Ile [K14227]
  Reut_AR0062: tRNA-Ile [K14227]
  Reut_BR0071: tRNA-Ile [K14227]
  Reut_BR0079: tRNA-Ile [K14227]
  Reut_AR0008: tRNA-Leu [K14228]
  Reut_AR0015: tRNA-Leu [K14228]
  Reut_AR0023: tRNA-Leu [K14228]
  Reut_AR0035: tRNA-Leu [K14228]
  Reut_AR0047: tRNA-Leu [K14228]
  Reut_BR0075: tRNA-Leu [K14228]
  Reut_BR0077: tRNA-Leu [K14228]
  Reut_AR0006: tRNA-Lys [K14229]
  Reut_AR0012: tRNA-Lys [K14229]
  Reut_AR0013: tRNA-Lys [K14229]
  Reut_AR0004: tRNA-Met [K14230]
  Reut_AR0007: tRNA-Met [K14230]
  Reut_AR0014: tRNA-Met [K14230]
  Reut_AR0042: tRNA-Met [K14230]
  Reut_BR0086: tRNA-Met [K14230]
  Reut_CR0087: pseudogene [K14230]
  Reut_AR0066: tRNA-Phe [K14231]
  Reut_AR0011: tRNA-Pro [K14232]
  Reut_AR0032: tRNA-Pro [K14232]
  Reut_AR0048: tRNA-Pro [K14232]
  Reut_AR0009: tRNA-Ser [K14233]
  Reut_AR0034: tRNA-Ser [K14233]
  Reut_AR0044: tRNA-Ser [K14233]
  Reut_AR0046: tRNA-Ser [K14233]
  Reut_AR0041: tRNA-Thr [K14234]
  Reut_AR0054: tRNA-Thr [K14234]
  Reut_AR0056: tRNA-Thr [K14234]
  Reut_BR0069: tRNA-Thr [K14234]
  Reut_AR0055: tRNA-Trp [K14235]
  Reut_AR0058: tRNA-Tyr [K14236]
  Reut_AR0010: tRNA-Val [K14237]
  Reut_AR0016: tRNA-Val [K14237]
  Reut_AR0021: tRNA-Val [K14237]
  Reut_AR0033: tRNA-Val [K14237]
